Organism: Mus musculus (translated from human by orthology)

Regulation collected from pathway and interaction resources:
- Signalling regulators without a cited paper, each acts on [this gene product]: Aurkb [HPRD, PhosphoSite, iPTMnet]
- Foxp3 (Forkhead box protein P3) regulates transcription of [this gene product] [HTRIdb; PMID 20554955]
- Phosphorylation at Ser33 by Aurkb [HPRD, PhosphoSite]
- Binding partners, no direction known: Ambra1 [HINT, SPIKE; PMID 20562859, 35271311]; Cops6 [HINT, SPIKE; PMID 19615732, 33961781]; Cul4a [InnateDB, SPIKE; PMID 21145461, 16949367, 16964240]; Cul4b [HINT, SPIKE; PMID 26496610, 31973889, 16949367]; Ddb1 [HINT, IntAct, SPIKE; PMID 16949367, 20562859, 30564455, 31686031, 31693911, 31819272, 35271311, 36824856, 38538798, 16964240]

Target: Dda1
Identifier: Q9D9Z5
Protein name: DET1- and DDB1-associated protein 1